Polypeptide chain elongation in Epilithonimonas vandammei

Class: Protein biosynthesis. Proteins placed by automatic annotation (unreviewed entries).

Other members. Genes: efp (EIB74_12980, A0A3G8YEA5)
